# Novobiocin biosynthesis - Marinilongibacter aquaticus
KEGG pathway maqa00401
Organism: Marinilongibacter aquaticus (Prokaryotes > Bacteria > Bacteroidota > Marinilongibacter)
Derived from the reference map by orthology, which does not show that the pathway is active here.
Only part of this genome's gene assignments is listed here.
Class: Metabolism > Biosynthesis of other secondary metabolites

## Reactions
* L-Tyrosine <=> 3-(4-Hydroxyphenyl)pyruvate. L-Tyrosine + 2-Oxoglutarate <=> 3-(4-Hydroxyphenyl)pyruvate + L-Glutamate (R00734, EC 2.6.1.1). Catalysed by aspartate aminotransferase: LAG90_10780.
